Sobic.006G279400 targets
Sorghum bicolor, PlantRegMap

Method: promoter motif matches that lie in conserved elements or pass the FunTFBS conservation filter

Targets with a functional binding site (FunTFBS) (11):
Sobic.009G208500, Sobic.008G075400, Sobic.005G110000, Sobic.K004800, Sobic.001G261408, Sobic.001G452900, Sobic.005G110080, Sobic.010G193400, Sobic.005G110040, Sobic.003G402500, Sobic.009G239600

Targets with a motif in a conserved element (64):
Sobic.001G056100, Sobic.001G102350, Sobic.001G120300, Sobic.001G137100, Sobic.001G153100, Sobic.001G154900, Sobic.001G158000, Sobic.001G195700, Sobic.001G297500, Sobic.001G394100, Sobic.001G396400, Sobic.001G398950, Sobic.001G405800, Sobic.001G415300, Sobic.001G476700, Sobic.002G160400, Sobic.002G275100, Sobic.002G291500, Sobic.002G324000, Sobic.002G383800, Sobic.003G049400, Sobic.003G097300, Sobic.003G126400, Sobic.003G142400, Sobic.003G186066,
Sobic.003G214100, Sobic.003G317500, Sobic.003G322700, Sobic.003G338801, Sobic.003G358900, Sobic.003G419100, Sobic.004G017500, Sobic.004G189800, Sobic.004G235100, Sobic.004G262100, Sobic.004G272800, Sobic.004G336500, Sobic.004G351300, Sobic.005G231700, Sobic.006G060601, Sobic.006G063500, Sobic.006G129600, Sobic.006G154900, Sobic.006G158600, Sobic.006G203000, Sobic.006G233600, Sobic.007G048600, Sobic.007G159500, Sobic.007G185900, Sobic.007G208100,
Sobic.008G010900, Sobic.008G177800, Sobic.009G032533, Sobic.009G153500, Sobic.009G160000, Sobic.009G205500, Sobic.009G209100, Sobic.009G247700, Sobic.010G056700, Sobic.010G059000, Sobic.010G110100, Sobic.010G110700, Sobic.010G208100, Sobic.010G219500
